A KEGG organism pathway
Organism: Arcticibacterium luteifluviistationis (Prokaryotes > Bacteria > Bacteroidota > Arcticibacterium)
Derived from the reference map by orthology, which does not show that the pathway is active here.

[Reaction sequence 1]
Step 1: D-Fructose 6-phosphate <=> D-Mannose 6-phosphate. D-Mannose 6-phosphate <=> D-Fructose 6-phosphate (R00772, EC 5.3.1.8). Catalysed by mannose-6-phosphate isomerase: DJ013_14610.
Step 2: D-Mannose 6-phosphate <=> D-Mannose 1-phosphate (R01818, EC 5.4.2.8). Catalysed by phosphomannomutase: glmM (DJ013_14600).
Step 3: D-Mannose 1-phosphate => GDP-mannose. GTP + D-Mannose 1-phosphate <=> Diphosphate + GDP-mannose (R00885, EC 2.7.7.13). Catalysed by mannose-1-phosphate guanylyltransferase: DJ013_16170.

[Reaction sequence 2]
Step 1: GDP-mannose => GDP-4-dehydro-6-deoxy-D-mannose. GDP-mannose <=> GDP-4-dehydro-6-deoxy-D-mannose + H2O (R00888, EC 4.2.1.47). Catalysed by GDPmannose 4,6-dehydratase: gmd (DJ013_07660), gmd (DJ013_17450).
Step 2: GDP-4-dehydro-6-deoxy-D-mannose => GDP-L-fucose. GDP-L-fucose + NADP+ <=> GDP-4-dehydro-6-deoxy-D-mannose + NADPH + H+ (R05692, EC 1.1.1.271). Catalysed by GDP-L-fucose synthase: DJ013_16975.

[Further reactions]
  D-Fructose => D-Fructose 6-phosphate. ATP + D-Fructose <=> ADP + D-Fructose 6-phosphate (R00760, EC 2.7.1.4). Catalysed by fructokinase: DJ013_12760.
  D-Fructose 6-phosphate => D-Fructose 1,6-bisphosphate. ATP + D-Fructose 6-phosphate <=> ADP + D-Fructose 1,6-bisphosphate (R00756, EC 2.7.1.11). Catalysed by 6-phosphofructokinase 1: pfkA (DJ013_06905).
  D-Fructose 1,6-bisphosphate => D-Fructose 6-phosphate. D-Fructose 1,6-bisphosphate + H2O <=> D-Fructose 6-phosphate + Orthophosphate (R00762, EC 3.1.3.11). Catalysed by fructose-1,6-bisphosphatase I: DJ013_09535.
  D-Fructose 1,6-bisphosphate <=> D-Glyceraldehyde 3-phosphate. D-Fructose 1,6-bisphosphate <=> Glycerone phosphate + D-Glyceraldehyde 3-phosphate (R01068, EC 4.1.2.13). Catalysed by fructose-bisphosphate aldolase, class II: DJ013_06395.
  D-Glyceraldehyde 3-phosphate <=> Glycerone phosphate (R01015, EC 5.3.1.1). Catalysed by triosephosphate isomerase (TIM): DJ013_15620.
  D-Fructose 1-phosphate <=> Glycerone phosphate + D-Glyceraldehyde (R02568, EC 4.1.2.13). Catalysed by fructose-bisphosphate aldolase, class II: DJ013_06395.
  (Alginate)n <=> Oligouronide with 4-deoxy-alpha-L-erythro-hex-4-enopyranuronosyl group (R03706, EC 4.2.2.3). Catalysed by poly(beta-D-mannuronate) lyase: DJ013_02580, DJ013_02605, DJ013_09500.
  1,4-beta-D-Mannan => D-Mannose. 1,4-beta-D-Mannan + (n-1) H2O <=> n D-Mannose (R01332, EC 3.2.1.78). Catalysed by mannan endo-1,4-beta-mannosidase: DJ013_02650, DJ013_16945.
  Fructan => D-Fructose. Fructan(n+1) + H2O <=> D-Fructose + Fructan(n) (R00879, EC 3.2.1.80). Catalysed by fructan beta-fructosidase: DJ013_14640.
  L-Rhamnose <=> L-Rhamnulose (R02437, EC 5.3.1.14). Catalysed by L-rhamnose isomerase / sugar isomerase: DJ013_04475.
  2,4-Diketo-3-deoxy-L-fuconate => (S)-Lactate. 2,4-Diketo-3-deoxy-L-fuconate + H2O <=> (S)-Lactate + Pyruvate (R10691, EC 3.7.1.26). Catalysed by 2,4-didehydro-3-deoxy-L-rhamnonate hydrolase: DJ013_17620.
  ADP-mannose => D-Mannose 1-phosphate. ADP-mannose + H2O <=> AMP + D-Mannose 1-phosphate (R02677, EC 3.6.1.21). Catalysed by ADP-sugar diphosphatase: DJ013_08685.
  D-Sorbitol <=> D-Fructose. D-Sorbitol + NAD+ <=> D-Fructose + NADH + H+ (R00875, EC 1.1.1.14). Catalysed by L-iditol 2-dehydrogenase: DJ013_10540.
  alpha-D-Glucose <=> D-Fructose (R00878, EC 5.3.1.5). Catalysed by xylose isomerase: xylA (DJ013_17875).
  D-Allose 6-phosphate <=> D-Allulose 6-phosphate (R09030, EC 5.3.1.6). Catalysed by ribose 5-phosphate isomerase B: rpiB (DJ013_13510).
  L-Fucono-1,5-lactone => L-Fuconate. L-Fucono-1,5-lactone + H2O <=> L-Fuconate (R10689, EC 3.1.1.120). Catalysed by L-fucono-1,5-lactonase: DJ013_12820.
  beta-L-Fucopyranose => L-Fucono-1,5-lactone. beta-L-Fucopyranose + NADP+ <=> L-Fucono-1,5-lactone + NADPH + H+ (R13105, EC 1.1.1.435). Catalysed by L-fucose dehydrogenase: DJ013_18150.
  Mannitol <=> D-Fructose. Mannitol + NAD+ <=> D-Fructose + NADH + H+ (R00868, EC 1.1.1.67). Catalysed by mannitol 2-dehydrogenase: DJ013_19655.
  D-Mannitol 1-phosphate <=> Mannitol. D-Mannitol 1-phosphate + H2O <=> Mannitol + Orthophosphate (R02167, EC 3.1.3.22). Catalysed by mannitol-1-/sugar-/sorbitol-6-/2-deoxyglucose-6-phosphatase: DJ013_11700.

This pathway is Fructose and mannose metabolism - Arcticibacterium luteifluviistationis.
KEGG pathway als00051
Class: Metabolism > Carbohydrate metabolism

[Modules complete in this genome]
  GDP-L-Fuc biosynthesis, GDP-Man => GDP-L-Fuc (M01016)
  GDP-Man biosynthesis, Fru-6P => GDP-Man (M01000)
